A KEGG organism pathway
Organism: Primulina tabacum (Eukaryotes > Plants > Eudicots > African violet family)
Derived from the reference map by orthology, which does not show that the pathway is active here.
Only part of this genome's gene assignments is listed here.

## Genes
* 142525222: proteasome subunit alpha type-1-B-like [K02725; EC 3.4.25.1]
* 142533606: proteasome subunit alpha type-1-B-like [K02725; EC 3.4.25.1]
* 142551600: proteasome subunit alpha type-1-B-like [K02725; EC 3.4.25.1]
* 142533965: proteasome subunit alpha type-4 [K02728; EC 3.4.25.1]
* 142531676: 20S proteasome subunit alpha 5 [K02729; EC 3.4.25.1]
* 142521167: proteasome subunit beta type-3-A-like [K02735; EC 3.4.25.1]
* 142556096: proteasome subunit beta type-4-like isoform X1 [K02736; EC 3.4.25.1]
* 142546011: proteasome subunit beta type-6-like [K02738; EC 3.4.25.1]
* 142536860: 26S proteasome non-ATPase regulatory subunit 4 homolog [K03029]
* 142526731: putative 26S proteasome non-ATPase regulatory subunit 3 [K03033]
* 142522549: 26S proteasome regulatory subunit N5 [K03035]
* 142524283: 26S proteasome non-ATPase regulatory subunit 7 homolog A-like [K03038]
* 142534207: 26S proteasome non-ATPase regulatory subunit 7 homolog A-like [K03038]
* 142518718: 26S proteasome non-ATPase regulatory subunit 13 homolog B-like [K03039]
* 142530914: 26S proteasome regulatory subunit T1 [K03061]
* 142555254: 26S proteasome regulatory subunit 4 homolog A-like [K03062]
* 142540106: 26S proteasome regulatory subunit N13 [K06691]
* 142506005: putative proteasome inhibitor [K06700]
* 142544739: putative proteasome inhibitor isoform X1 [K06700]
* 142547453: putative proteasome inhibitor [K06700]

Name of this pathway: Proteasome - Primulina tabacum
KEGG pathway ptab03050
Class: Genetic Information Processing > Folding, sorting and degradation
